Pathway: Citrate cycle (TCA cycle) - Gottschalkiaceae bacterium SANA
KEGG pathway gbx00020
Organism: Gottschalkiaceae bacterium SANA (Prokaryotes > Bacteria > other Bacillota > unclassified Gottschalkiaceae)
Derived from the reference map by orthology, which does not show that the pathway is active here.
Only part of this genome's gene assignments is listed here.
Class: Metabolism > Carbohydrate metabolism

The citrate cycle (TCA cycle, Krebs cycle) is an important aerobic pathway for the final steps of the oxidation of carbohydrates and fatty acids. The cycle starts with acetyl-CoA, the activated form of acetate, derived from glycolysis and pyruvate oxidation for carbohydrates and from beta oxidation of fatty acids. The two-carbon acetyl group in acetyl-CoA is transferred to the four-carbon compound of oxaloacetate to form the six-carbon compound of citrate. In a series of reactions two carbons in citrate are oxidized to CO2 and the reaction pathway supplies NADH for use in the oxidative phosphorylation and other metabolic processes. The pathway also supplies important precursor metabolites including 2-oxoglutarate. At the end of the cycle the remaining four-carbon part is transformed back to oxaloacetate. According to the genome sequence data, many organisms seem to lack genes for the full cycle, but contain genes for specific segments.

Pyruvate oxidation, pyruvate => acetyl-CoA (module M00307, complete in this genome)
(1) Pyruvate + Thiamin diphosphate => 2-(alpha-Hydroxyethyl)thiamine diphosphate. Pyruvate + Thiamin diphosphate <=> 2-(alpha-Hydroxyethyl)thiamine diphosphate + CO2 (R00014, EC 1.2.4.1). Catalysed by pyruvate dehydrogenase E1 component subunit alpha: pdhA (SANA_06160).
(2) 2-(alpha-Hydroxyethyl)thiamine diphosphate + Enzyme N6-(lipoyl)lysine <=> [Dihydrolipoyllysine-residue acetyltransferase] S-acetyldihydrolipoyllysine + Thiamin diphosphate (R03270, EC 1.2.4.1). Catalysed by pyruvate dehydrogenase E1 component subunit alpha: pdhA.
(3) [Dihydrolipoyllysine-residue acetyltransferase] S-acetyldihydrolipoyllysine <=> Acetyl-CoA + Enzyme N6-(dihydrolipoyl)lysine. Acetyl-CoA + Enzyme N6-(dihydrolipoyl)lysine <=> CoA + [Dihydrolipoyllysine-residue acetyltransferase] S-acetyldihydrolipoyllysine (R02569, EC 2.3.1.12). Catalysed by pyruvate dehydrogenase E2 component (dihydrolipoyllysine-residue acetyltransferase): SANA_06140.
- Alternative to steps 1-3: Pyruvate => Acetyl-CoA. Pyruvate + CoA + NAD+ <=> Acetyl-CoA + CO2 + NADH + H+ (R00209, EC 1.2.1.104). Catalysed by pyruvate dehydrogenase E1 component subunit alpha: pdhA; dihydrolipoyl dehydrogenase: lpdA_1 (SANA_03240), lpdA_2 (SANA_06130), lpdA_3 (SANA_10410), lpdA_4 (SANA_32140); pyruvate dehydrogenase E2 component (dihydrolipoyllysine-residue acetyltransferase): SANA_06140. Alternatively: 2 Reduced ferredoxin + Acetyl-CoA + CO2 + 2 H+ <=> 2 Oxidized ferredoxin + Pyruvate + CoA (R01196, EC 1.2.7.1). Catalysed by pyruvate-ferredoxin/flavodoxin oxidoreductase: nifJ (SANA_13560). Alternatively: Pyruvate + CoA + Oxidized flavodoxin <=> Acetyl-CoA + CO2 + Reduced flavodoxin (R10866, EC 1.2.8.1). Catalysed by pyruvate-ferredoxin/flavodoxin oxidoreductase: nifJ.
(4) Enzyme N6-(dihydrolipoyl)lysine <=> Enzyme N6-(lipoyl)lysine. Enzyme N6-(dihydrolipoyl)lysine + NAD+ <=> Enzyme N6-(lipoyl)lysine + NADH + H+ (R07618, EC 1.8.1.4). Catalysed by dihydrolipoyl dehydrogenase: lpdA_1, lpdA_2, lpdA_3, lpdA_4.

Further reactions
- Pyruvate => Oxaloacetate. ATP + Pyruvate + HCO3- <=> ADP + Orthophosphate + Oxaloacetate (R00344, EC 6.4.1.1). Catalysed by pyruvate carboxylase: SANA_10740.

Modules complete in this genome
- Gluconeogenesis, oxaloacetate => fructose-6P (M00003)
- Pyruvate oxidation, pyruvate => acetyl-CoA (M00307)
